Solute transport > channels > VIC superfamily > voltage-gated potassium cation channel (TPK/KCO)
Beta vulgaris, MapMan bin assignment (PLAZA 5.0)

Identifier: 24.3.2.3
Parent bin: Solute transport > channels > VIC superfamily

Genes assigned to this bin (6):
EL10Ac4g07595, EL10Ac4g07596, EL10Ac8g19684, EL10Ac8g19773, EL10Ac8g20251, EL10Ac9g22856
